Organism: Trochodendron aralioides
Source: MapMan bin assignment (PLAZA 5.0)

Genes assigned to this bin (2):
- TAR362G0773
- TAR374G1016

MapMan bin: Protein modification > acetylation > N-terminal acetylase (NAA60)
Identifier: 18.2.7
Parent bin: Protein modification > acetylation
